Pyruvate fermentation in Commensalibacter papalotli (ex Servin-Garciduenas et al. 2014)

Class: Fermentation. Proteins placed by automatic annotation (unreviewed entries).

Sub-pathway: formate from pyruvate
Step 1 of 1: formate C-acetyltransferase (EC 2.3.1.54). Genes: COMX_07580 (W7DKH1)
  formate + acetyl-CoA = pyruvate + CoA [RHEA:11844]
